Pyridoxine 5'-phosphate biosynthesis in Acidiphilium multivorum AIU301

Class: Cofactor biosynthesis. Proteins placed by automatic annotation (unreviewed entries).

Sub-pathway: pyridoxine 5'-phosphate from D-erythrose 4-phosphate
Step 4 of 5: 4-hydroxythreonine-4-phosphate dehydrogenase (EC 1.1.1.262). Genes: pdxA (ACMV_29560, F0J4V6)
  4-(phosphooxy)-L-threonine + NAD(+) = 3-amino-2-oxopropyl phosphate + CO2 + NADH [RHEA:32275]
Step 5 of 5: pyridoxine 5'-phosphate synthase (EC 2.6.99.2). Genes: pdxJ (ACMV_29550, F0J4V5)
  3-amino-2-oxopropyl phosphate + 1-deoxy-D-xylulose 5-phosphate = pyridoxine 5'-phosphate + phosphate + 2 H2O + H(+) [RHEA:15265]
